Proteasomal Pup-dependent pathway in Corynebacterium hylobatis

Class: Protein degradation. Proteins placed by automatic annotation (unreviewed entries).

Other members. Genes: pafA (EAH68_07340, A0A3S0BHN6), pup (EAH68_07345, A0A430HY48)
